Clusters of the STRING functional association network
Organism: Pimelobacter simplex

DNA replication, and Topoisomerase: dnaA (Chromosomal replication initiator protein DnaA); dnaN (DNA polymerase III beta subunit); recF (DNA recombination and repair protein RecF); gyrB (DNA gyrase subunit B); gyrA (DNA gyrase subunit A); AJR17958.1 (Hypothetical protein); topA (DNA topoisomerase I); AIY15799.1 (DNA polymerase III delta prime subunit); dnaX (DNA polymerase III subunits gamma and tau); lexA (SOS-response repressor and protease LexA); AIY16792.1 (Single-stranded DNA-binding protein); AIY16908.1 (ATP-dependent DNA helicase UvrD/PcrA, actinomycete-like); dnaQ (DNA polymerase III epsilon subunit); dinB (DNA polymerase IV); AIY17211.1 (DNA polymerase III alpha subunit); polA (DNA polymerase I); AIY17296.2 (Transcriptional regulator, MerR family); AIY17379.1 (Single-strand binding protein/Primosomal replication protein n); AIY17511.2 (DNA polymerase I); AJR18461.1 (DNA polymerase III subunit epsilon); ssb (Single-stranded DNA-binding protein); AJR18465.1 (Replicative DNA helicase (DnaB)); recA (RecA protein); AIY17867.2 (Putative helicase); AIY17928.1 (DNA polymerase I); AIY17967.1 (Topoisomerase IV subunit A); AIY17973.2 (Topoisomerase IV subunit B); AIY18130.1 (DNA polymerase III delta subunit); dnaG (DNA primase); AJR18706.1 (Purple acid phosphatase/fibronectin domain protein); AIY19572.1 (Replicative DNA helicase (DnaB), intein-containing); AIY19578.1 (Single-stranded DNA-binding protein)
Mismatch repair, and 5-3 exonuclease: topA (DNA topoisomerase I); AIY15799.1 (DNA polymerase III delta prime subunit); dnaX (DNA polymerase III subunits gamma and tau); lexA (SOS-response repressor and protease LexA); AIY16792.1 (Single-stranded DNA-binding protein); AIY16908.1 (ATP-dependent DNA helicase UvrD/PcrA, actinomycete-like); dnaQ (DNA polymerase III epsilon subunit); dinB (DNA polymerase IV); AIY17211.1 (DNA polymerase III alpha subunit); polA (DNA polymerase I); AIY17296.2 (Transcriptional regulator, MerR family); AIY17379.1 (Single-strand binding protein/Primosomal replication protein n); AIY17511.2 (DNA polymerase I); AJR18461.1 (DNA polymerase III subunit epsilon); ssb (Single-stranded DNA-binding protein); recA (RecA protein); AIY17867.2 (Putative helicase); AIY17928.1 (DNA polymerase I); AIY18130.1 (DNA polymerase III delta subunit); AJR18706.1 (Purple acid phosphatase/fibronectin domain protein); AIY19578.1 (Single-stranded DNA-binding protein)
Mixed, incl. 5-3 exonuclease, and SOS response: topA (DNA topoisomerase I); lexA (SOS-response repressor and protease LexA); AIY16908.1 (ATP-dependent DNA helicase UvrD/PcrA, actinomycete-like); dinB (DNA polymerase IV); polA (DNA polymerase I); AIY17511.2 (DNA polymerase I); AJR18461.1 (DNA polymerase III subunit epsilon); recA (RecA protein); AIY17867.2 (Putative helicase); AIY17928.1 (DNA polymerase I); AJR18706.1 (Purple acid phosphatase/fibronectin domain protein)
5-3 exonuclease, and HRDC domain: topA (DNA topoisomerase I); AIY16908.1 (ATP-dependent DNA helicase UvrD/PcrA, actinomycete-like); polA (DNA polymerase I); AIY17928.1 (DNA polymerase I); AJR18706.1 (Purple acid phosphatase/fibronectin domain protein)
Mismatch repair: AIY15799.1 (DNA polymerase III delta prime subunit); dnaX (DNA polymerase III subunits gamma and tau); AIY16792.1 (Single-stranded DNA-binding protein); dnaQ (DNA polymerase III epsilon subunit); AIY17211.1 (DNA polymerase III alpha subunit); AIY17296.2 (Transcriptional regulator, MerR family); AIY17379.1 (Single-strand binding protein/Primosomal replication protein n); ssb (Single-stranded DNA-binding protein); AIY18130.1 (DNA polymerase III delta subunit); AIY19578.1 (Single-stranded DNA-binding protein)
DNA polymerase complex, and DNA clamp superfamily: AIY15799.1 (DNA polymerase III delta prime subunit); dnaX (DNA polymerase III subunits gamma and tau); AIY17211.1 (DNA polymerase III alpha subunit); AIY17296.2 (Transcriptional regulator, MerR family); AIY18130.1 (DNA polymerase III delta subunit)
DNA-templated DNA replication, and TopoisomeraseII: dnaA (Chromosomal replication initiator protein DnaA); dnaN (DNA polymerase III beta subunit); recF (DNA recombination and repair protein RecF); gyrB (DNA gyrase subunit B); gyrA (DNA gyrase subunit A); AJR17958.1 (Hypothetical protein); AJR18465.1 (Replicative DNA helicase (DnaB)); AIY17967.1 (Topoisomerase IV subunit A); AIY17973.2 (Topoisomerase IV subunit B); dnaG (DNA primase); AIY19572.1 (Replicative DNA helicase (DnaB), intein-containing)
Mixed, incl. DNA negative supercoiling activity, and DNA clamp superfamily: dnaA (Chromosomal replication initiator protein DnaA); dnaN (DNA polymerase III beta subunit); recF (DNA recombination and repair protein RecF); gyrB (DNA gyrase subunit B); gyrA (DNA gyrase subunit A); AJR17958.1 (Hypothetical protein)
Nucleotide-excision repair, and DNA catabolic process: disA (DNA integrity scanning protein DisA); radA (DNA repair protein RadA); xseB (Exodeoxyribonuclease VII small subunit); xseA (Exodeoxyribonuclease VII large subunit); AJR18193.1 (ATP-dependent DNA helicase UvrD/PcrA); mfd (Transcription-repair coupling factor); uvrB (Excinuclease ABC subunit B); uvrC (Excinuclease ABC subunit C); uvrA (Excinuclease ABC subunit A); recX (Regulatory protein RecX); AIY19466.1 (Excinuclease ABC subunit A-like, function unknown)
Excinuclease repair complex, and UvrB, interaction domain: AJR18193.1 (ATP-dependent DNA helicase UvrD/PcrA); mfd (Transcription-repair coupling factor); uvrB (Excinuclease ABC subunit B); uvrC (Excinuclease ABC subunit C); uvrA (Excinuclease ABC subunit A); AIY19466.1 (Excinuclease ABC subunit A-like, function unknown)
AAA domain, and Molecular transducer activity: AJR18283.1 (Hypothetical protein); AIY16903.1 (Putative integral membrane protein); AIY16904.1 (Cupin superfamily protein); AIY19820.2 (ATP-dependent DNA helicase); AIY19821.2 (ATP-dependent DNA helicase)
Base excision repair, and DNA ligase (ATP) activity: nth (Endonuclease III); AIY19691.2 (A/G-specific adenine glycosylase); ku (Ku domain protein); AIY16896.2 (ATP-dependent DNA ligase clustered with Ku protein, LigD); AIY16897.1 (ATP-dependent DNA ligase clustered with Ku protein, LigD); lig_1 (ATP-dependent DNA ligase); lig_2 (ATP-dependent DNA ligase); AIY17830.2 (Putative ATP-dependent helicase lhr); nei_1 (Formamidopyrimidine-DNA glycosylase); mutM (Formamidopyrimidine-DNA glycosylase); ligA (DNA ligase); nei_2 (Formamidopyrimidine-DNA glycosylase); xthA (Exodeoxyribonuclease III); AIY18729.2 (ATP-dependent DNA ligase LigC); AIY19372.1 (DNA lyase); AIY19459.1 (Exodeoxyribonuclease III); nfo (Endonuclease IV); AIY19585.1 (Hypothetical protein)
DNA ligase activity, and MutM-like, N-terminal: ku (Ku domain protein); AIY16896.2 (ATP-dependent DNA ligase clustered with Ku protein, LigD); AIY16897.1 (ATP-dependent DNA ligase clustered with Ku protein, LigD); lig_1 (ATP-dependent DNA ligase); lig_2 (ATP-dependent DNA ligase); AIY17830.2 (Putative ATP-dependent helicase lhr); nei_1 (Formamidopyrimidine-DNA glycosylase); mutM (Formamidopyrimidine-DNA glycosylase); ligA (DNA ligase); nei_2 (Formamidopyrimidine-DNA glycosylase); AIY18729.2 (ATP-dependent DNA ligase LigC); AIY19372.1 (DNA lyase)
Non-homologous end-joining, and DNA ligase (ATP) activity: ku (Ku domain protein); AIY16896.2 (ATP-dependent DNA ligase clustered with Ku protein, LigD); AIY16897.1 (ATP-dependent DNA ligase clustered with Ku protein, LigD); lig_2 (ATP-dependent DNA ligase); AIY18729.2 (ATP-dependent DNA ligase LigC)
MutM-like, N-terminal: AIY17830.2 (Putative ATP-dependent helicase lhr); nei_1 (Formamidopyrimidine-DNA glycosylase); mutM (Formamidopyrimidine-DNA glycosylase); nei_2 (Formamidopyrimidine-DNA glycosylase); AIY19372.1 (DNA lyase)
AP endonuclease 1, and Endonuclease III-like, conserved site-2: nth (Endonuclease III); AIY19691.2 (A/G-specific adenine glycosylase); xthA (Exodeoxyribonuclease III); AIY19459.1 (Exodeoxyribonuclease III); nfo (Endonuclease IV); AIY19585.1 (Hypothetical protein)
Mixed, incl. Thiamine pyrophosphate enzyme, and FAD dependent oxidoreductase: AJR18551.1 (Sarcosine oxidase beta subunit); AIY18139.1 (Aldehyde dehydrogenase); AIY18141.1 (Acetolactate synthase large subunit); fadH_2 (Short chain dehydrogenase); AIY18144.1 (Acyl-CoA dehydrogenase, short-chain specific)
Mixed, incl. Fatty acid biosynthesis, and CoA carboxylase activity: fabH (3-oxoacyl-(acyl carrier protein) synthase); AJR18140.1 (4'-phosphopantetheinyl transferase); acpS (Holo-[acyl-carrier protein] synthase); AIY17431.2 (Acetoacetyl-CoA reductase); AIY17432.1 (Enoyl-[acyl-carrier-protein] reductase [NADH]); accD_1 (Acetyl-coenzyme A carboxyl transferase alpha chain); AJR18586.1 (Anion permease ArsB/NhaD-like); AIY18296.2 (Alpha/beta hydrolase fold); fabH1 (3-oxoacyl-[acyl-carrier-protein] synthase, KASIII); acpP (Acyl carrier protein); AIY18300.1 (3-oxoacyl-[acyl-carrier-protein] synthase, KASII); AIY18469.1 (Hypothetical protein); AIY18470.1 (Biotin--protein ligase); AIY18472.1 (Hypothetical protein); accD_2 (Acetyl-coenzyme A carboxyl transferase alpha chain)
Fatty acid biosynthesis, and malonyl-CoA metabolic process: fabH (3-oxoacyl-(acyl carrier protein) synthase); AJR18140.1 (4'-phosphopantetheinyl transferase); acpS (Holo-[acyl-carrier protein] synthase); AIY17431.2 (Acetoacetyl-CoA reductase); AIY17432.1 (Enoyl-[acyl-carrier-protein] reductase [NADH]); accD_1 (Acetyl-coenzyme A carboxyl transferase alpha chain); fabH1 (3-oxoacyl-[acyl-carrier-protein] synthase, KASIII); acpP (Acyl carrier protein); AIY18300.1 (3-oxoacyl-[acyl-carrier-protein] synthase, KASII); accD_2 (Acetyl-coenzyme A carboxyl transferase alpha chain)
malonyl-CoA metabolic process, and Fatty acid biosynthesis: fabH (3-oxoacyl-(acyl carrier protein) synthase); AIY17432.1 (Enoyl-[acyl-carrier-protein] reductase [NADH]); accD_1 (Acetyl-coenzyme A carboxyl transferase alpha chain); AIY18300.1 (3-oxoacyl-[acyl-carrier-protein] synthase, KASII); accD_2 (Acetyl-coenzyme A carboxyl transferase alpha chain)
Mixed, incl. Cell cycle, and D-Alanine metabolism: AJR18355.1 (Hypothetical protein); AIY19679.1 (Multimodular transpeptidase-transglycosylase); murB (UDP-N-acetylenolpyruvoylglucosamine reductase); alr_1 (Alanine racemase); AJR18194.1 (Putative peptidase); AJR18231.1 (Hypothetical protein); AIY16713.1 (Hypothetical protein); ftsE (Cell division transporter, ATP-binding protein FtsE); AIY16715.1 (Cell division protein FtsX); AJR18232.1 (Membrane proteins related to metalloendopeptidase); AIY16717.1 (Hypothetical protein); AIY16755.1 (Alkaline phosphodiesterase I); murI (Glutamate racemase); AIY19794.2 (Metal-dependent hydrolases of the beta-lactamase superfamily III); AIY16867.1 (Putative secreted protein); AIY17093.1 (Membrane-associated zinc metalloprotease); AIY17095.2 (GCN5-related N-acetyltransferase); AIY17151.1 (Putative secreted protein); mraZ (Cell division protein MraZ); rsmH (rRNA small subunit methyltransferase H); AJR18356.1 (Cell division protein FtsL); AIY17197.1 (Cell division protein FtsI [Peptidoglycan synthetase]); murE (UDP-N-acetylmuramoylalanyl-D-glutamate--2,6- diaminopimelate ligase); murF (UDP-N-acetylmuramoylalanyl-D-glutamyl-2,6- diaminopimelate--D-alanyl-D); mraY (Phospho-N-acetylmuramoyl-pentapeptide- transferase); murD (UDP-N-acetylmuramoylalanine--D-glutamate ligase); AIY19871.2 (Cell division protein FtsW); murG (Undecaprenyl-PP-MurNAc-pentapeptide-UDPGlcNAc GlcNAc transferase); murC (UDP-N-acetylmuramate--alanine ligase); AIY17204.1 (Cell division protein FtsQ); ftsZ (Cell division protein FtsZ); AIY17206.1 (Hypothetical protein); AIY19872.1 (YggS); sepF2 (Hypothetical protein); AIY17208.2 (Putative membrane protein); AIY17209.1 (Putative cell division protein); AJR18357.1 (Putative DNA-binding protein); lspA (Lipoprotein signal peptidase); AIY17210.1 (Ribosomal large subunit pseudouridine synthase D); AIY19873.2 (GCN5-related N-acetyltransferase); AIY17516.1 (UDP-N-acetylglucosamine 1-carboxyvinyltransferase); ddl_2 (D-alanine--D-alanine ligase A); AIY18409.1 (Diadenosine tetraphosphate (Ap4A) hydrolase related HIT family hydrola); AIY20052.2 (Cell division protein FtsW); AIY18410.1 (Cell division protein FtsI [Peptidoglycan synthetase]); AJR18616.1 (Rod shape-determining protein MreD); AIY18411.1 (Rod shape-determining protein MreC); AIY20053.2 (Rod shape-determining protein MreB); AIY19345.1 (Hypothetical protein); AIY19409.1 (Cell division protein FtsI [Peptidoglycan synthetase]); ddl_1 (D-alanine--D-alanine ligase); AIY19537.2 (Alanine racemase)
Mixed, incl. Cell cycle, and D-Alanine metabolism: AJR18355.1 (Hypothetical protein); AIY19679.1 (Multimodular transpeptidase-transglycosylase); murB (UDP-N-acetylenolpyruvoylglucosamine reductase); alr_1 (Alanine racemase); AJR18194.1 (Putative peptidase); AIY16867.1 (Putative secreted protein); AIY17093.1 (Membrane-associated zinc metalloprotease); AIY17095.2 (GCN5-related N-acetyltransferase); AIY17151.1 (Putative secreted protein); mraZ (Cell division protein MraZ); rsmH (rRNA small subunit methyltransferase H); AJR18356.1 (Cell division protein FtsL); AIY17197.1 (Cell division protein FtsI [Peptidoglycan synthetase]); murE (UDP-N-acetylmuramoylalanyl-D-glutamate--2,6- diaminopimelate ligase); murF (UDP-N-acetylmuramoylalanyl-D-glutamyl-2,6- diaminopimelate--D-alanyl-D); mraY (Phospho-N-acetylmuramoyl-pentapeptide- transferase); murD (UDP-N-acetylmuramoylalanine--D-glutamate ligase); AIY19871.2 (Cell division protein FtsW); murG (Undecaprenyl-PP-MurNAc-pentapeptide-UDPGlcNAc GlcNAc transferase); murC (UDP-N-acetylmuramate--alanine ligase); AIY17204.1 (Cell division protein FtsQ); ftsZ (Cell division protein FtsZ); AIY17206.1 (Hypothetical protein); AIY19872.1 (YggS); sepF2 (Hypothetical protein); AIY17208.2 (Putative membrane protein); AIY17209.1 (Putative cell division protein); AJR18357.1 (Putative DNA-binding protein); lspA (Lipoprotein signal peptidase); AIY17210.1 (Ribosomal large subunit pseudouridine synthase D); AIY19873.2 (GCN5-related N-acetyltransferase); AIY17516.1 (UDP-N-acetylglucosamine 1-carboxyvinyltransferase); ddl_2 (D-alanine--D-alanine ligase A); AIY18409.1 (Diadenosine tetraphosphate (Ap4A) hydrolase related HIT family hydrola); AIY20052.2 (Cell division protein FtsW); AIY18410.1 (Cell division protein FtsI [Peptidoglycan synthetase]); AJR18616.1 (Rod shape-determining protein MreD); AIY18411.1 (Rod shape-determining protein MreC); AIY20053.2 (Rod shape-determining protein MreB); AIY19345.1 (Hypothetical protein); AIY19409.1 (Cell division protein FtsI [Peptidoglycan synthetase]); ddl_1 (D-alanine--D-alanine ligase); AIY19537.2 (Alanine racemase)
Mixed, incl. Peptidoglycan biosynthesis, and Cell cycle process: AJR18355.1 (Hypothetical protein); murB (UDP-N-acetylenolpyruvoylglucosamine reductase); alr_1 (Alanine racemase); mraZ (Cell division protein MraZ); rsmH (rRNA small subunit methyltransferase H); AJR18356.1 (Cell division protein FtsL); AIY17197.1 (Cell division protein FtsI [Peptidoglycan synthetase]); murE (UDP-N-acetylmuramoylalanyl-D-glutamate--2,6- diaminopimelate ligase); murF (UDP-N-acetylmuramoylalanyl-D-glutamyl-2,6- diaminopimelate--D-alanyl-D); mraY (Phospho-N-acetylmuramoyl-pentapeptide- transferase); murD (UDP-N-acetylmuramoylalanine--D-glutamate ligase); AIY19871.2 (Cell division protein FtsW); murG (Undecaprenyl-PP-MurNAc-pentapeptide-UDPGlcNAc GlcNAc transferase); murC (UDP-N-acetylmuramate--alanine ligase); AIY17204.1 (Cell division protein FtsQ); ftsZ (Cell division protein FtsZ); AIY17206.1 (Hypothetical protein); AIY19872.1 (YggS); sepF2 (Hypothetical protein); AIY17208.2 (Putative membrane protein); AIY17209.1 (Putative cell division protein); AIY17516.1 (UDP-N-acetylglucosamine 1-carboxyvinyltransferase); ddl_2 (D-alanine--D-alanine ligase A); AIY18409.1 (Diadenosine tetraphosphate (Ap4A) hydrolase related HIT family hydrola); AIY20052.2 (Cell division protein FtsW); AIY18410.1 (Cell division protein FtsI [Peptidoglycan synthetase]); AJR18616.1 (Rod shape-determining protein MreD); AIY18411.1 (Rod shape-determining protein MreC); AIY20053.2 (Rod shape-determining protein MreB); AIY19345.1 (Hypothetical protein); ddl_1 (D-alanine--D-alanine ligase); AIY19537.2 (Alanine racemase)
Peptidoglycan biosynthesis, and Cytokinetic process: murB (UDP-N-acetylenolpyruvoylglucosamine reductase); alr_1 (Alanine racemase); AIY17197.1 (Cell division protein FtsI [Peptidoglycan synthetase]); murE (UDP-N-acetylmuramoylalanyl-D-glutamate--2,6- diaminopimelate ligase); murF (UDP-N-acetylmuramoylalanyl-D-glutamyl-2,6- diaminopimelate--D-alanyl-D); mraY (Phospho-N-acetylmuramoyl-pentapeptide- transferase); murD (UDP-N-acetylmuramoylalanine--D-glutamate ligase); AIY19871.2 (Cell division protein FtsW); murG (Undecaprenyl-PP-MurNAc-pentapeptide-UDPGlcNAc GlcNAc transferase); murC (UDP-N-acetylmuramate--alanine ligase); AIY17204.1 (Cell division protein FtsQ); ftsZ (Cell division protein FtsZ); AIY17206.1 (Hypothetical protein); AIY19872.1 (YggS); sepF2 (Hypothetical protein); AIY17208.2 (Putative membrane protein); AIY17209.1 (Putative cell division protein); AIY17516.1 (UDP-N-acetylglucosamine 1-carboxyvinyltransferase); ddl_2 (D-alanine--D-alanine ligase A); ddl_1 (D-alanine--D-alanine ligase); AIY19537.2 (Alanine racemase)
Cell shape, and Alanine racemase: alr_1 (Alanine racemase); AIY17197.1 (Cell division protein FtsI [Peptidoglycan synthetase]); murE (UDP-N-acetylmuramoylalanyl-D-glutamate--2,6- diaminopimelate ligase); murF (UDP-N-acetylmuramoylalanyl-D-glutamyl-2,6- diaminopimelate--D-alanyl-D); mraY (Phospho-N-acetylmuramoyl-pentapeptide- transferase); murD (UDP-N-acetylmuramoylalanine--D-glutamate ligase); AIY19871.2 (Cell division protein FtsW); murG (Undecaprenyl-PP-MurNAc-pentapeptide-UDPGlcNAc GlcNAc transferase); murC (UDP-N-acetylmuramate--alanine ligase); AIY17204.1 (Cell division protein FtsQ); ddl_2 (D-alanine--D-alanine ligase A); ddl_1 (D-alanine--D-alanine ligase); AIY19537.2 (Alanine racemase)
Mur ligase, central, and Lipid glycosylation: murE (UDP-N-acetylmuramoylalanyl-D-glutamate--2,6- diaminopimelate ligase); murF (UDP-N-acetylmuramoylalanyl-D-glutamyl-2,6- diaminopimelate--D-alanyl-D); mraY (Phospho-N-acetylmuramoyl-pentapeptide- transferase); murD (UDP-N-acetylmuramoylalanine--D-glutamate ligase); murG (Undecaprenyl-PP-MurNAc-pentapeptide-UDPGlcNAc GlcNAc transferase); murC (UDP-N-acetylmuramate--alanine ligase)
Mixed, incl. Septation, and Regulation of pH: ftsZ (Cell division protein FtsZ); AIY17206.1 (Hypothetical protein); AIY19872.1 (YggS); sepF2 (Hypothetical protein); AIY17208.2 (Putative membrane protein); AIY17209.1 (Putative cell division protein)
Mixed, incl. Cell cycle, FtsW / RodA / SpoVE, conserved site, and Cell morphogenesis: AIY20052.2 (Cell division protein FtsW); AIY18410.1 (Cell division protein FtsI [Peptidoglycan synthetase]); AJR18616.1 (Rod shape-determining protein MreD); AIY18411.1 (Rod shape-determining protein MreC); AIY20053.2 (Rod shape-determining protein MreB)
Mixed, incl. Acyl-CoA dehydrogenase, C-terminal domain, and Rubredoxin-like zinc ribbon domain (DUF35_N): acd_3 (Butyryl-CoA dehydrogenase); AIY15864.1 (Putative MFS transporter); AIY15865.1 (3-ketoacyl-(acyl-carrier-protein) reductase fabG); AIY15868.1 (Hypothetical protein); AIY15869.1 (3-ketoacyl-CoA thiolase); acd_2 (acyl-CoA dehydrogenase); AIY15871.2 (acyl-CoA dehydrogenase/aminoglycoside phosphotransferase); AIY15873.1 (Short-chain dehydrogenase/reductase SDR); AIY15874.1 (Short-chain dehydrogenase/reductase SDR); AIY19653.1 (Alcohol dehydrogenase); AJR18037.1 (cyclohexanecarboxylate-CoA ligase); AIY15875.1 (Transcriptional regulator, MerR family)
Penicillin binding, and Peptidase M23: AIY19679.1 (Multimodular transpeptidase-transglycosylase); AJR18194.1 (Putative peptidase); AIY17093.1 (Membrane-associated zinc metalloprotease); AIY17095.2 (GCN5-related N-acetyltransferase); AIY19409.1 (Cell division protein FtsI [Peptidoglycan synthetase])
Mixed, incl. Peptidase M23, and 2-amino-3-carboxymuconate-6-semialdehyde decarboxylase: AJR18231.1 (Hypothetical protein); AIY16713.1 (Hypothetical protein); ftsE (Cell division transporter, ATP-binding protein FtsE); AIY16715.1 (Cell division protein FtsX); AJR18232.1 (Membrane proteins related to metalloendopeptidase); AIY16717.1 (Hypothetical protein)
Isoprenoid biosynthetic process, and rRNA methyltransferase activity: AIY16111.1 (Octaprenyl diphosphate synthase); AIY16222.1 (Putative oxidoreductase); rsmI (rRNA small subunit methyltransferase I); AIY16357.1 (Epoxide hydrolase); AIY16358.1 (Putative deoxyribonuclease YcfH); AIY19735.2 (Cell wall-binding protein); rsmA (SSU rRNA (adenine(1518)-N(6)/adenine(1519)-N(6))- dimethyltransferase); ispE (4-diphosphocytidyl-2-C-methyl-D-erythritol kinase); uppS_1 ((2E,6Z)-farnesyl diphosphate synthase); AIY17092.2 (Peptidoglycan N-acetylglucosamine deacetylase); gcpE (1-hydroxy-2-methyl-2-(E)-butenyl 4-diphosphate synthase); AIY17184.1 (Geranylgeranyl diphosphate synthase); dxs2 (1-deoxy-D-xylulose 5-phosphate synthase); ispH (4-hydroxy-3-methylbut-2-enyl diphosphate reductase); ispF (2-C-methyl-D-erythritol 2,4-cyclodiphosphate synthase); AIY18779.1 (2-C-methyl-D-erythritol 4-phosphate cytidylyltransferase); AIY18783.1 (Hypothetical protein); AIY20109.2 (Hypothetical protein)
Mixed, incl. Rubredoxin-like zinc ribbon domain (DUF35_N), and Acyl-CoA dehydrogenase family member 10/11, N-terminal: AIY15868.1 (Hypothetical protein); AIY15869.1 (3-ketoacyl-CoA thiolase); AIY15871.2 (acyl-CoA dehydrogenase/aminoglycoside phosphotransferase); AIY15873.1 (Short-chain dehydrogenase/reductase SDR); AIY15874.1 (Short-chain dehydrogenase/reductase SDR); AIY19653.1 (Alcohol dehydrogenase)
Isoprenoid biosynthetic process, and Calx-beta domain: AIY16111.1 (Octaprenyl diphosphate synthase); AIY16222.1 (Putative oxidoreductase); uppS_1 ((2E,6Z)-farnesyl diphosphate synthase); AIY17092.2 (Peptidoglycan N-acetylglucosamine deacetylase); gcpE (1-hydroxy-2-methyl-2-(E)-butenyl 4-diphosphate synthase); AIY17184.1 (Geranylgeranyl diphosphate synthase); dxs2 (1-deoxy-D-xylulose 5-phosphate synthase); ispH (4-hydroxy-3-methylbut-2-enyl diphosphate reductase); ispF (2-C-methyl-D-erythritol 2,4-cyclodiphosphate synthase); AIY18779.1 (2-C-methyl-D-erythritol 4-phosphate cytidylyltransferase); AIY18783.1 (Hypothetical protein); AIY20109.2 (Hypothetical protein)
Isoprene biosynthesis: gcpE (1-hydroxy-2-methyl-2-(E)-butenyl 4-diphosphate synthase); dxs2 (1-deoxy-D-xylulose 5-phosphate synthase); ispH (4-hydroxy-3-methylbut-2-enyl diphosphate reductase); ispF (2-C-methyl-D-erythritol 2,4-cyclodiphosphate synthase); AIY18779.1 (2-C-methyl-D-erythritol 4-phosphate cytidylyltransferase)
Mixed, incl. rRNA methyltransferase activity, and TatD related DNase: rsmI (rRNA small subunit methyltransferase I); AIY16357.1 (Epoxide hydrolase); AIY16358.1 (Putative deoxyribonuclease YcfH); AIY19735.2 (Cell wall-binding protein); rsmA (SSU rRNA (adenine(1518)-N(6)/adenine(1519)-N(6))- dimethyltransferase); ispE (4-diphosphocytidyl-2-C-methyl-D-erythritol kinase)
Amino-acid biosynthesis, and Phenylalanine, tyrosine and tryptophan biosynthesis: pat (Biosynthetic Aromatic amino acid aminotransferase alpha, Aspartate ami); AIY15752.1 (2-Amino-2-deoxy-isochorismate synthase); AIY15754.1 (Anthranilate synthase, amidotransferase component, Para-aminobenzoate ); AIY15755.1 (Para-aminobenzoate synthase, aminase component); AIY15950.2 (Aspartokinase); asd (Aspartate-semialdehyde dehydrogenase); serC (Phosphoserine aminotransferase); dapF (Diaminopimelate epimerase); AIY16440.2 (Chorismate mutase I); AIY19810.3 (N-succinyldiaminopimelate aminotransferase); dapD (2,3,4,5-tetrahydropyridine-2,6-dicarboxylate N-succinyltransferase); AIY16872.2 (N-succinyl-L,L-diaminopimelate desuccinylase); hisN (Histidinol-phosphatase [alternative form]); ilvG (Acetolactate synthase large subunit); lysA (Diaminopimelate decarboxylase); AIY17057.2 (Homoserine dehydrogenase); AIY17058.2 (Threonine synthase); thrB (Homoserine kinase); AIY17119.2 (4-hydroxy-tetrahydrodipicolinate reductase); trpD1 (Anthranilate phosphoribosyltransferase); hisD (Histidinol dehydrogenase); hisC_1 (Histidinol-phosphate aminotransferase); hisB (Imidazoleglycerol-phosphate dehydratase); hisH (Imidazole glycerol phosphate synthase amidotransferase subunit); priA_1 (Phosphoribosylformimino-5-aminoimidazole carboxamide ribotide isomeras); hisF (Imidazole glycerol phosphate synthase cyclase subunit); hisI (Phosphoribosyl-AMP cyclohydrolase); trpC (Indole-3-glycerol phosphate synthase); trpB_2 (Tryptophan synthase beta chain); trpA (Tryptophan synthase alpha chain); hisE (Phosphoribosyl-ATP pyrophosphatase); hisG (ATP phosphoribosyltransferase); AIY17392.1 (Arogenate dehydrogenase); ilvE_1 (Branched-chain amino acid aminotransferase); AIY17741.1 (Aminodeoxychorismate lyase); dapA (4-hydroxy-tetrahydrodipicolinate synthase); AIY18059.1 (L-threonine 3-O-phosphate decarboxylase); leuA_2 (2-isopropylmalate synthase); leuD (3-isopropylmalate dehydratase small subunit); leuC_2 (3-isopropylmalate dehydratase large subunit); cimA ((R)-citramalate synthase); ilvE_2 (Branched-chain amino acid aminotransferase); leuB (3-isopropylmalate dehydrogenase); AIY18350.1 (D-3-phosphoglycerate dehydrogenase); ilvC (Ketol-acid reductoisomerase); ilvH (Acetolactate synthase small subunit); ilvB (Acetolactate synthase large subunit); ilvD (Dihydroxy-acid dehydratase); dhbC (Isochorismate synthase of siderophore biosynthesis); AIY18710.1 (Threonine synthase); ilvA (Threonine dehydratase); AIY19024.1 (Aspartate aminotransferase); AIY19093.1 (Hypothetical protein); leuC_1 (3-isopropylmalate dehydratase large subunit); AIY20192.2 (Prephenate dehydratase); AIY19599.3 (Aminotransferase)
